O-Antigen repeat unit biosynthesis - Leucobacter viscericola
KEGG pathway lvi00542
Organism: Leucobacter viscericola (Prokaryotes > Bacteria > Actinomycetota > Leucobacter)
Derived from the reference map by orthology, which does not show that the pathway is active here.
Class: Metabolism > Glycan biosynthesis and metabolism

O-antigen is a repetitive glycan polymer synthesized as the most variable part in the lipopolysaccharide (LPS) biosynthesis (map00541). Structural diversity of O-antigen repeat units results from genetic diversity as summarized here for completely sequenced Escherichia coli genomes, many of which are for pathogenic strains.

Genes
* G7068_05325: undecaprenyl/decaprenyl-phosphate alpha-N-acetylglucosaminyl 1-phosphate transferase [K02851; EC 2.7.8.33, 2.7.8.35]
